Galactose metabolism in Leptospira ellinghausenii

Class: Carbohydrate metabolism. Proteins placed by automatic annotation (unreviewed entries).

Member: UDP-glucose 4-epimerase (EC 5.1.3.2). Genes: galE (LPTSP2_23940, A0A2P2DEQ8)
  UDP-alpha-D-glucose = UDP-alpha-D-galactose [RHEA:22168]
